Coenzyme A biosynthesis in Thauera linaloolentis 47Lol = DSM 12138

Class: Cofactor biosynthesis. Proteins placed by automatic annotation (unreviewed entries).

Sub-pathway: CoA from (R)-pantothenate
Step 1 of 5: pantothenate kinase (EC 2.7.1.33). Genes: coaX (C666_12885, N6YVY4)
  (R)-pantothenate + ATP = (R)-4'-phosphopantothenate + ADP + H(+) [RHEA:16373]
Step 3 of 5: phosphopantothenoylcysteine decarboxylase (EC 4.1.1.36); phosphopantothenate--cysteine ligase (CTP) (EC 6.3.2.5). Genes: coaBC (C666_06105, N6YD72)
  N-[(R)-4-phosphopantothenoyl]-L-cysteine + H(+) = (R)-4'-phosphopantetheine + CO2 [RHEA:16793]
  (R)-4'-phosphopantothenate + L-cysteine + CTP = N-[(R)-4-phosphopantothenoyl]-L-cysteine + CMP + diphosphate + H(+) [RHEA:19397]
Step 4 of 5: pantetheine-phosphate adenylyltransferase (EC 2.7.7.3). Genes: coaD (C666_07650, N6YC78)
  (R)-4'-phosphopantetheine + ATP + H(+) = 3'-dephospho-CoA + diphosphate [RHEA:19801]
Step 5 of 5: dephospho-CoA kinase (EC 2.7.1.24). Genes: coaE (C666_12900, N6Y4R4)
  3'-dephospho-CoA + ATP = ADP + CoA + H(+) [RHEA:18245]
